# LRRC4B
Organism: Pan troglodytes

Receptors in cell-cell communication lists:
- PTPRD: listed by ConnectomeDB2025; inferred from the human pair; PMID 20139422, 23345436
- PTPRF: listed by ConnectomeDB2025; inferred from the human pair; PMID 19252495, 20139422, 23345436
- PTPRS: listed by ConnectomeDB2025; inferred from the human pair; PMID 20139422, 23345436, 29934346